Glutathione metabolism in Candidatus Kinetoplastidibacterium galati TCC219
Subsystem of KBase model GCF_000340905.1, a genome-scale metabolic model of Candidatus Kinetoplastidibacterium galati TCC219. It holds 3 reactions and 5 genes.
The model file names no subsystems; reactions are grouped by the subsystem or pathway that their identifiers have in BiGG, VMH, KEGG or MetaCyc, so a group may be only a fragment of its pathway.

1. L-cysteinylglycine dipeptidase (rxn00650_c0), EC 3.4.11.1, 3.4.11.2, 3.4.11.23
   H2O + Cys-Gly <=> Glycine + L-Cysteine  (cytosol)
   Genes: ST1E_RS01645 or ST1E_RS02315 or ST1E_RS01880

2. gamma-L-Glutamyl-L-cysteine:glycine ligase (ADP-forming) (rxn00351_c0), EC 6.3.2.3
   ATP + Glycine + gamma-Glutamylcysteine => ADP + Phosphate + GSH + H+  (cytosol)
   Genes: ST1E_RS01195

3. L-Glutamate:L-cysteine gamma-ligase (ADP-forming) (rxn00646_c0), EC 6.3.2.2
   ATP + L-Glutamate + L-Cysteine => ADP + Phosphate + H+ + gamma-Glutamylcysteine  (cytosol)
   Genes: ST1E_RS00315